Alternate Carbon Metabolism in Tessaracoccus flavus RP1T
Subsystem of EMBL GEMs Tessaracoccus flavus RP1T, a genome-scale metabolic model of Tessaracoccus flavus RP1T. It holds 87 reactions and 72 genes.
The model file names no subsystems; reactions are grouped by the subsystem or pathway that their identifiers have in BiGG, VMH, KEGG or MetaCyc, so a group may be only a fragment of its pathway.

- H2O + 2-Hydroxyhepta-2-4-dienedioate => 2,4-Dihydroxyhept-2-enedioate in the cytosol. 2hh24dd hydratase, no gene assigned.
- 2,4-Dihydroxyhept-2-enedioate => Pyruvate + Succinic semialdehyde in the cytosol. 2,4-dihydroxyhept-2-ene-1,7-dioic acid aldolase (EC 4.1.2.52), no gene assigned.
- Arbutin 6-phosphate + H2O => D-Glucose 6-phosphate + Hydroquinone in the cytosol. Arbutin 6-phosphate glucohydrolase (EC 3.2.1.86), encoded by WP_077340586.1.
- D-Glucose 1-phosphate <=> D-Glucose 6-phosphate in the cytosol. Phosphoglucomutase (EC 5.4.2.5), encoded by WP_077341012.1 or WP_077341693.1 or WP_077342275.1 or WP_077343769.1.
- D-Glyceraldehyde + H+ + NADH <=> Glycerol + NAD+ in the cytosol. Alcohol dehydrogenase (glycerol) (EC 1.1.1.72), encoded by WP_077340610.1.
- ATP + Glycerol => ADP + Glycerol 3-phosphate + H+ in the cytosol. Glycerol kinase (EC 2.7.1.30), encoded by WP_077343846.1.
- Glycerol 3-phosphate + H2O => Glycerol + Phosphate in the cytosol. Glycerol-3-phosphatase (EC 3.1.3.21), encoded by WP_077341038.1 or WP_077343769.1.
- N-Acetyl-D-mannosamine + ATP => N-Acetyl-D-mannosamine 6-phosphate + ADP + H+ in the cytosol. N-acetyl-D-mannosamine kinase (EC 2.7.1.60), no gene assigned.
- N-Acetyl-D-mannosamine 6-phosphate <=> N-Acetyl-D-glucosamine 6-phosphate in the cytosol. N-acetylmannosamine 6-phosphate epimerase (EC 5.1.3.9), encoded by WP_077343710.1.
- N-Acetyl-D-glucosamine 6-phosphate + H2O => Acetate + D-Glucosamine 6-phosphate in the cytosol. N-acetylglucosamine-6-phosphate deacetylase (EC 3.5.1.25), encoded by WP_077343185.1.
- D-Glucosamine 6-phosphate + H2O => D-Fructose 6-phosphate + Ammonium in the cytosol. Glucosamine-6-phosphate deaminase (EC 3.5.99.6), encoded by WP_077343205.1.
- D-Fructose 6-phosphate + H2O => D-Fructose + Phosphate in the cytosol. D-fructose 6-phosphate phosphatase, encoded by WP_077341038.1.
- ATP + D-Fructose => ADP + D-Fructose 6-phosphate + H+ in the cytosol. Hexokinase (D-fructose:ATP) (EC 2.7.1.4), encoded by WP_077341156.1 or WP_077343569.1.
- D-Mannitol 1-phosphate + NAD+ <=> D-Fructose 6-phosphate + H+ + NADH in the cytosol. Mannitol-1-phosphate 5-dehydrogenase (EC 1.1.1.17), encoded by WP_077343794.1.
- D-Mannose 6-phosphate <=> D-Fructose 6-phosphate in the cytosol. Mannose-6-phosphate isomerase (EC 5.3.1.8), encoded by WP_077342547.1 or WP_077343223.1 or WP_077343402.1 or WP_077343417.1 or WP_077343788.1.
- NAD+ + D-Sorbitol 6-phosphate <=> D-Fructose 6-phosphate + H+ + NADH in the cytosol. Sorbitol-6-phosphate dehydrogenase (EC 1.1.1.140), encoded by WP_077343295.1.
- D-Glucose <=> D-Fructose in the cytosol. Xylose isomerase (EC 5.3.1.5), encoded by WP_077344105.1.
- D Arabinose <=> D-Ribulose in the cytosol. L-fucose isomerase (EC 5.3.1.3), encoded by WP_077343329.1.
- L-Arabinose <=> L-Ribulose in the cytosol. L-arabinose isomerase (EC 5.3.1.4), encoded by WP_077342443.1.
- ATP + L-Ribulose => ADP + H+ + L-Ribulose 5-phosphate in the cytosol. L-ribulokinase (L-ribulose) (EC 2.7.1.16), encoded by WP_077339525.1.
- L-Ribulose 5-phosphate <=> D-Xylulose 5-phosphate in the cytosol. L-ribulose-phosphate 4-epimerase (EC 5.1.3.4), encoded by WP_077342445.1.
- L-Arginine + H2O => L-Citrulline + Ammonium in the cytosol. Arginine deiminase (EC 3.5.3.6), no gene assigned.
- H2O + 6pgg c => D-Glucose 6-phosphate + D-Glucose in the cytosol. 6-phospho-beta-glucosidase, encoded by WP_077340586.1.
- H2O + Cyclic diguanosine monophosphate => H+ + 5-Phosphoguanylyl(3->5)guanosine in the cytosol. 3,5-cyclic-nucleotide phosphodiesterase, encoded by WP_077343635.1.
- Dihydroxyacetone + Phosphoenolpyruvate => Dihydroxyacetone phosphate + Pyruvate in the cytosol. Dihydroxyacetone phosphotransferase (EC 2.7.1.121), encoded by WP_077339780.1 and WP_077340025.1 and WP_077340027.1 and WP_077344166.1 and WP_077344263.1.
- L-Fuculose 1-phosphate <=> Dihydroxyacetone phosphate + L-Lactaldehyde in the cytosol. L-fuculose 1-phosphate aldolase (EC 4.1.2.17), no gene assigned.
- D-Tagatose 1,6-biphosphate <=> Dihydroxyacetone phosphate + Glyceraldehyde 3-phosphate in the cytosol. Tagatose-bisphosphate aldolase (EC 4.1.2.40), no gene assigned.
- H2O + L-Lactaldehyde + NAD+ => 2 H+ + L-Lactate + NADH in the cytosol. Lactaldehyde dehydrogenase (EC 1.2.1.22), encoded by WP_077340610.1.
- H+ + L-Lactaldehyde + NADH <=> (S)-Propane-1,2-diol + NAD+ in the cytosol. Lacaldehyde reductase (S-propane-1,2-diol forming) (EC 1.1.1.77), encoded by WP_077343267.1.
- D-tartrate => H2O + Oxaloacetate in the cytosol. D(-)-tartrate dehydratase (EC 4.2.1.81), encoded by WP_077343998.1.
- L-Fucose <=> L-fuculose in the cytosol. L-fucose isomerase (EC 5.3.1.3), encoded by WP_077343329.1.
- ATP + L-fuculose => ADP + L-Fuculose 1-phosphate + H+ in the cytosol. L-fuculokinase (EC 2.7.1.51), no gene assigned.
- H2O + Sucrose 6-phosphate => D-Fructose + D-Glucose 6-phosphate in the cytosol. Beta-fructofuranosidase (EC 3.2.1.26), no gene assigned.
- ATP + D-Fructose 1-phosphate => ADP + D-Fructose 1,6-bisphosphate + H+ in the cytosol. Fructose-1-phosphate kinase (EC 2.7.1.56), encoded by WP_077344048.1.
- H2O + Melibiose => D-Galactose + D-Glucose in the cytosol. A-galactosidase (melibiose) (EC 3.2.1.22), encoded by WP_077339351.1 or WP_077341172.1 or WP_077343868.1.
- ATP + D-Galactose <=> ADP + Alpha-D-Galactose 1-phosphate + H+ in the cytosol. Galactokinase (EC 2.7.1.6), encoded by WP_077340294.1 or WP_077344242.1.
- Alpha-D-Galactose 1-phosphate + UDPglucose <=> D-Glucose 1-phosphate + UDPgalactose in the cytosol. UDPglucose--hexose-1-phosphate uridylyltransferase (EC 2.7.7.12), no gene assigned.
- UDPglucose <=> UDPgalactose in the cytosol. UDPglucose 4-epimerase (EC 5.1.3.2), encoded by WP_077343950.1 or WP_077343995.1 or WP_077344116.1.
- ATP + D-Gluconate => 6-Phospho-D-gluconate + ADP + H+ in the cytosol. Gluconokinase (EC 2.7.1.12), encoded by WP_077343730.1.
- H2O + Lactose => D-Galactose + D-Glucose in the cytosol. B-galactosidase (EC 3.2.1.23), encoded by WP_077339722.1 or WP_077340492.1 or WP_077341529.1.
- H2O + Lactose => D-Galactose + D-Glucose in the periplasm. B-galactosidase (EC 3.2.1.23), encoded by WP_077341529.1.
- 2-Oxobutanoate + CoA => Formate + Propanoyl-CoA in the cytosol. 2-Oxobutanoate formate lyase (EC 2.3.1.54), encoded by WP_077340468.1 or (WP_077340468.1 and WP_077344179.1).
- 2-Oxobutanoate + CoA + Ferredoxin (oxidized form 4:2) <=> CO2 + H+ + Propanoyl-CoA + Ferredoxin (reduced form 4:2) in the cytosol. Pyruvate synthase, no gene assigned.
- 4-Methyl-2-oxopentanoate + CoA + Ferredoxin (oxidized form 4:2) <=> CO2 + H+ + Isovaleryl-CoA + Ferredoxin (reduced form 4:2) in the cytosol. 4-methyl-2-oxopentaoate dehydrogenase (ferredoxin), no gene assigned.
- Succinyl-CoA + 3-Methylbutanoic acid <=> Succinate + Isovaleryl-CoA in the cytosol. 3-oxoacid CoA-transferase (Succinyl-CoA: 3-methylbutanoate), no gene assigned.
- Propanoyl-CoA + Succinate => Propionate (n-C3:0) + Succinyl-CoA in the cytosol. Propanoyl-CoA: succinate CoA-transferase (EC 2.8.3.1), encoded by WP_077339597.1.
- ADP + Propanoyl phosphate <=> ATP + Propionate (n-C3:0) in the cytosol. Propionate kinase (EC 2.7.2.15), encoded by WP_077344059.1.
- Succinyl-CoA => (R)-Methylmalonyl-CoA in the cytosol. Methylmalonyl-CoA mutase (EC 5.4.99.2), encoded by WP_077343744.1 and WP_077343745.1.
- (R)-Methylmalonyl-CoA <=> (S)-Methylmalonyl-CoA in the cytosol. Methylmalonyl-CoA epimerase (EC 5.1.99.1), encoded by WP_077341698.1.
- H+ + (S)-Methylmalonyl-CoA => CO2 + Propanoyl-CoA in the cytosol. Methylmalonyl-CoA decarboxylase (EC 4.1.1.9), no gene assigned.
- Phosphate + Propanoyl-CoA => CoA + Propanoyl phosphate in the cytosol. Phosphate acetyltransferase (EC 2.3.1.8), no gene assigned.
- ATP + D-Tagatose 6-phosphate => ADP + H+ + D-Tagatose 1,6-biphosphate in the cytosol. Phosphofructokinase (EC 2.7.1.56), encoded by WP_077339545.1 or WP_077341306.1 or WP_077344048.1.
- 2-Phosphoglycolate + H2O => Glycolate + Phosphate in the cytosol. Phosphoglycolate phosphatase (EC 3.1.3.18), encoded by WP_077339553.1.
- D-Mannose 1-phosphate <=> D-Mannose 6-phosphate in the cytosol. Phosphomannomutase (EC 5.4.2.8), encoded by WP_077340650.1 or WP_077341012.1 or WP_077342635.1 or WP_077342680.1.
- H2O + D-Mannose 6-phosphate => D-Mannose + Phosphate in the cytosol. Mannose 6-phosphate phosphatase, encoded by WP_077341038.1 or WP_077342170.1.
- ATP + D-Mannose => ADP + H+ + D-Mannose 6-phosphate in the cytosol. Hexokinase (D-mannose:ATP) (EC 2.7.1.7), encoded by WP_077343569.1.
- Alpha-D-Ribose 1-phosphate <=> Alpha-D-Ribose 5-phosphate in the cytosol. Phosphopentomutase (EC 5.4.2, 5.4.2.2, 5.4.2.7), encoded by WP_077341012.1.
- H2O + Alpha-D-Ribose 5-phosphate => Phosphate + D-Ribose in the cytosol. Ribose 5-phosphate phosphatase, encoded by WP_077341038.1.
- ATP + D-Ribose => ADP + H+ + Alpha-D-Ribose 5-phosphate in the cytosol. Ribokinase (EC 2.7.1.15), encoded by WP_077340578.1 or WP_077343751.1.
- 2-Deoxy-D-ribose 1-phosphate <=> 2-Deoxy-D-ribose 5-phosphate in the cytosol. Phosphopentomutase 2 (deoxyribose) (EC 5.4.2.7), no gene assigned.
- 2-Deoxy-D-ribose 5-phosphate => Acetaldehyde + Glyceraldehyde 3-phosphate in the cytosol. Deoxyribose-phosphate aldolase (EC 4.1.2.4), encoded by WP_077343644.1.
- H2O + Sucrose => D-Fructose + D-Glucose in the cytosol. Sucrose hydrolyzing enzyme (EC 3.2.1.48), encoded by WP_077340283.1.
- H2O + Alpha,alpha'-Trehalose 6-phosphate => D-Glucose 6-phosphate + D-Glucose in the cytosol. Trehalose-6-phosphate hydrolase (EC 3.2.1.93), encoded by WP_077340283.1.
- H2O + Alpha,alpha'-Trehalose 6-phosphate => Phosphate + Trehalose in the cytosol. Trehalose-phosphatase (EC 3.1.3.12), encoded by WP_077341264.1.
- Trehalose <=> Maltose in the cytosol. Maltose trehalose isomerase (EC 5.4.99.16), encoded by WP_077339435.1 or WP_077342517.1.
- Maltose + Maltotriose => D-Glucose + Maltotetraose in the cytosol. Amylomaltase (maltotriose) (EC 2.4.1.25), encoded by WP_077342619.1.
- Maltose + Maltotetraose => D-Glucose + Maltopentaose in the cytosol. Amylomaltase (maltotetraose) (EC 2.4.1.25), encoded by WP_077342619.1.
- Maltose + Maltopentaose => D-Glucose + Maltohexaose in the cytosol. Amylomaltase (maltopentaose) (EC 2.4.1.25), encoded by WP_077342619.1.
- Maltose + Maltohexaose => D-Glucose + Maltoheptaose in the cytosol. Amylomaltase (maltohexaose) (EC 2.4.1.25), encoded by WP_077342619.1.
- H2O + Maltoheptaose => D-Glucose + Maltohexaose in the cytosol. Maltodextrin glucosidase (maltoheptaose) (EC 3.2.1.20), encoded by WP_077339351.1 or WP_077340283.1 or WP_077341172.1.
- H2O + Maltohexaose => D-Glucose + Maltopentaose in the cytosol. Maltodextrin glucosidase (maltohexaose) (EC 3.2.1.20), encoded by WP_077339351.1 or WP_077340283.1 or WP_077341172.1.
- H2O + Maltopentaose => D-Glucose + Maltotetraose in the cytosol. Maltodextrin glucosidase (maltopentaose) (EC 3.2.1.74), encoded by WP_077339351.1 or WP_077340283.1 or WP_077341172.1.
- H2O + Maltotetraose => D-Glucose + Maltotriose in the cytosol. Maltodextrin glucosidase (maltotetraose), encoded by WP_077339351.1 or WP_077339408.1 or WP_077340283.1 or WP_077341172.1.
- H2O + Maltotriose => D-Glucose + Maltose in the cytosol. Maltodextrin glucosidase (maltotriose) (EC 3.2.1.20), encoded by WP_077339351.1 or WP_077339408.1 or WP_077340283.1 or WP_077341172.1.
- Maltotetraose => Maltosyltrehalose in the cytosol. Maltooligosyltrehalose synthase (maltotetraose), no gene assigned.
- H2O + Maltosyltrehalose => Maltose + Trehalose in the cytosol. Maltooligosyltrehalose trehalohydrolase (maltosyltrehalose), encoded by WP_077341689.1.
- Maltopentaose => Maltotriosyltrehalose in the cytosol. Maltooligosyltrehalose synthase (maltopentaose), no gene assigned.
- H2O + Maltotriosyltrehalose => Maltotriose + Trehalose in the cytosol. Maltooligosyltrehalose trehalohydrolase (maltotriosyltrehalose), encoded by WP_077341689.1.
- Maltohexaose => Maltotetraosyltrehalose in the cytosol. Maltooligosyltrehalose synthase (maltohexaose), no gene assigned.
- H2O + Maltotetraosyltrehalose => Maltotetraose + Trehalose in the cytosol. Maltooligosyltrehalose trehalohydrolase (maltotetraosyltrehalose), encoded by WP_077341689.1.
- Maltoheptaose => Maltopentaosyltrehalose in the cytosol. Maltooligosyltrehalose synthase (maltoheptaose), no gene assigned.
- H2O + Maltopentaosyltrehalose => Maltopentaose + Trehalose in the cytosol. Maltooligosyltrehalose trehalohydrolase (maltopentaosyltrehalose), encoded by WP_077341689.1.
- 2-Hydroxy-3-oxopropanoate + H+ + NADH <=> (R)-Glycerate + NAD+ in the cytosol. Tartronate semialdehyde reductase (EC 1.1.1.60), no gene assigned.
- D-Xylose <=> D-Xylulose in the cytosol. Xylose isomerase (EC 5.3.1.5), encoded by WP_077344105.1.
- ATP + D-Xylulose => ADP + H+ + D-Xylulose 5-phosphate in the cytosol. Xylulokinase (EC 2.7.1.17), encoded by WP_077343870.1 or WP_077344104.1.
- ATP + L-Xylulose => ADP + H+ + L-Xylulose 5-phosphate in the cytosol. L-xylulokinase (EC 2.7.1.53), no gene assigned.
- L-Xylulose 5-phosphate => L-Ribulose 5-phosphate in the cytosol. L-xylulose 5-phosphate 3-epimerase (EC 5.1.3.22), encoded by WP_077342445.1.